Organism: Brassica rapa FPsc
Source: Brapa_FPscCyc table of 20180702 (computationally predicted pathway/genome database)

Reaction steps:
1. L-glutamate + ATP => γ-L-glutamyl 5-phosphate + ADP (EC 2.7.2.11)
   enzyme: glutamate 5-kinase, encoded by Brara.C02032, Brara.D00386, Brara.D02414, Brara.E00599, Brara.I03811
2. γ-L-glutamyl 5-phosphate + NADPH + H+ => L-glutamate 5-semialdehyde + phosphate + NADP+ (EC 1.2.1.41)
   enzyme: glutamate-5-semialdehyde dehydrogenase, encoded by Brara.C02032, Brara.D00386, Brara.D02414, Brara.E00599, Brara.I03811
3. L-glutamate 5-semialdehyde <=> H+ + H2O + (S)-1-pyrroline-5-carboxylate (spontaneous)
4. (S)-1-pyrroline-5-carboxylate + NAD(P)H + 2 H+ => L-proline + NAD(P)+ (EC 1.5.1.2)
   enzyme: pyrroline-5-carboxylate reductase, encoded by Brara.C00638, Brara.J01994

Genes (7): Brara.C02032, Brara.D00386, Brara.D02414, Brara.E00599, Brara.I03811, Brara.C00638, Brara.J01994

This is the pathway L-proline biosynthesis I

Identifier: PROSYN-PWY
Pathway class: L-proline Biosynthesis
Linked pathways: L-glutamate -> L-glutamate Biosynthesis
Evidence in the reference record: experimental
